One subsystem of Path2Models BMID000000142134, a genome-scale metabolic model of Paracoccidioides brasiliensis (strain ATCC MYA-826 / Pb01): 24 reactions and 14 genes.
The model assigns no subsystems; reactions are grouped by the KEGG pathway of their KEGG reaction, so a group may be only a fragment of its pathway. Arrows are two-way because the pipeline did not curate directions.

1. 5,10-Methylenetetrahydrofolate:dUMP C-methyltransferase, EC 2.1.1.45
   (6R)-5,10-methylenetetrahydrofolate + dUMP <-> dTMP + dihydrofolate(2-)  (intracellular)
   Genes: PAAG_08597

2. 5,6,7,8-tetrahydrofolate:NAD+ oxidoreductase, EC 1.5.1.3
   H(+) + NADH(2-) + dihydrofolate(2-) <-> (6S)-5,6,7,8-tetrahydrofolate + NAD(+)  (intracellular)
   Genes: PAAG_08913

3. 5,10-methylenetetrahydrofolate:NAD+ oxidoreductase, EC 1.5.1.15, 1.5.1.5
   (6R)-5,10-methylenetetrahydrofolate + NAD(+) <-> NADH(2-) + (6R)-5,10-methenyltetrahydrofolate  (intracellular)
   Genes: PAAG_04821 or PAAG_08349

4. R04326, EC 2.1.2.2
   H2O + N(1)-(5-phospho-D-ribosyl)glycinamide(1-) + (6R)-5,10-methenyltetrahydrofolate <-> 2 H(+) + N(2)-formyl-N(1)-(5-phospho-D-ribosyl)glycinamide(2-) + (6S)-5,6,7,8-tetrahydrofolate  (intracellular)
   Genes: PAAG_05613

5. 10-Formyltetrahydrofolate:5'-phosphoribosylglycinamide formyltransferase, EC 2.1.2.2
   H(+) + N(2)-formyl-N(1)-(5-phospho-D-ribosyl)glycinamide(2-) + (6S)-5,6,7,8-tetrahydrofolate <-> 10-formyltetrahydrofolate(2-) + N(1)-(5-phospho-D-ribosyl)glycinamide(1-)  (intracellular)
   Genes: PAAG_05613 or PAAG_00731 or PAAG_08349

6. 10-Formyltetrahydrofolate:5'-phosphoribosyl-5-amino-4-imidazolecarboxamide formyltransferase, EC 2.1.2.3
   10-formyltetrahydrofolate(2-) + 5-amino-1-(5-phospho-D-ribosyl)imidazole-4-carboxamide(2-) <-> 5-formamido-1-(5-phospho-D-ribosyl)imidazole-4-carboxamide(2-) + (6S)-5,6,7,8-tetrahydrofolate  (intracellular)
   Genes: PAAG_00731 or PAAG_05613 or PAAG_08349

7. 5,10-Methylenetetrahydrofolate:glycine hydroxymethyltransferase, EC 2.1.2.1
   (6R)-5,10-methylenetetrahydrofolate + H2O + glycine <-> L-serine + (6S)-5,6,7,8-tetrahydrofolate  (intracellular)
   Genes: PAAG_07412 or PAAG_08512 or PAAG_03045

8. S-aminomethyldihydrolipoylprotein:(6S)-tetrahydrofolate aminomethyltransferase (ammonia-forming), EC 2.1.2.10
   NH4(+) + dihydrolipoylprotein + (6R)-5,10-methylenetetrahydrofolate <-> (6S)-5,6,7,8-tetrahydrofolate + S(8)-aminomethyldihydrolipoylprotein  (intracellular)
   Genes: PAAG_03045 or PAAG_07412 or PAAG_08512

9. 5,6,7,8-tetrahydrofolate:NADP+ oxidoreductase, EC 1.5.1.3
   H(+) + dihydrofolate(2-) + NADPH <-> NADP(+) + (6S)-5,6,7,8-tetrahydrofolate  (intracellular)
   Genes: PAAG_08913

10. dihydrofolate:NADP+ oxidoreductase, EC 1.5.1.3
   H(+) + NADPH + folate <-> dihydrofolate(2-) + NADP(+)  (intracellular)
   Genes: PAAG_08913

11. dihydrofolate:NAD+ oxidoreductase, EC 1.5.1.3
   H(+) + NADH(2-) + folate <-> dihydrofolate(2-) + NAD(+)  (intracellular)
   Genes: PAAG_08913

12. 5-methyltetrahydrofolate:NAD+ oxidoreductase, EC 1.5.1.20
   H(+) + NADH(2-) + (6R)-5,10-methylenetetrahydrofolate <-> 5-methyltetrahydrofolate(2-) + NAD(+)  (intracellular)
   Genes: PAAG_03665 or PAAG_04294

13. 5-methyltetrahydrofolate:NADP+ oxidoreductase, EC 1.5.1.20, 1.7.99.5
   H(+) + (6R)-5,10-methylenetetrahydrofolate + NADPH <-> 5-methyltetrahydrofolate(2-) + NADP(+)  (intracellular)
   Genes: PAAG_03665 or PAAG_04294

14. 5-Methyltetrahydrofolate:L-homocysteine S-methyltransferase, EC 2.1.1.13, 2.1.1.14
   L-methionine zwitterion + (6S)-5,6,7,8-tetrahydrofolate <-> homocysteine zwitterion + 5-methyltetrahydrofolate(2-)  (intracellular)
   Genes: PAAG_07626

15. 5-methyltetrahydrofolate:ferredoxin oxidoreductase, EC 1.5.7.1
   2 H(+) + 2 reduced ferredoxin + (6R)-5,10-methylenetetrahydrofolate <-> 2 oxidized ferredoxin + 5-methyltetrahydrofolate(2-)  (intracellular)
   Genes: PAAG_03665 or PAAG_04294

16. 5,10-methylenetetrahydrofolate:NADP+ oxidoreductase, EC 1.5.1.5
   (6R)-5,10-methylenetetrahydrofolate + NADP(+) <-> (6R)-5,10-methenyltetrahydrofolate + NADPH  (intracellular)
   Genes: PAAG_08349 or PAAG_04821

17. 5,10-Methenyltetrahydrofolate 5-hydrolase (decyclizing), EC 3.5.4.9, 6.3.4.3
   H2O + (6R)-5,10-methenyltetrahydrofolate <-> H(+) + 10-formyltetrahydrofolate(2-)  (intracellular)
   Genes: PAAG_08349

18. 10-Formyltetrahydrofolate:L-methionyl-tRNA N-formyltransferase, EC 2.1.2.9
   (6S)-5,6,7,8-tetrahydrofolate + N-formylmethionyl-tRNA(fMet) <-> 10-formyltetrahydrofolate(2-) + Met-tRNA(Met)  (intracellular)
   Genes: PAAG_07632

19. Formate:tetrahydrofolate ligase (ADP-forming), EC 3.5.4.9, 6.3.4.3
   ATP + formate + (6S)-5,6,7,8-tetrahydrofolate <-> 10-formyltetrahydrofolate(2-) + ADP + phosphate  (intracellular)
   Genes: PAAG_08349 or PAAG_00731 or PAAG_05613

20. 5-Formyltetrahydrofolate cyclo-ligase (ADP-forming), EC 6.3.3.2
   H(+) + ATP + 5-Formyltetrahydrofolate <-> H(+) + (6R)-5,10-methenyltetrahydrofolate + ADP + phosphate  (intracellular)
   Genes: PAAG_03709

21. S-Aminomethyldihydrolipoylprotein:(6S)-tetrahydrofolate aminomethyltransferase (ammonia-forming), EC 2.1.2.10
   H2O + (6R)-5,10-methenyltetrahydrofolate <-> H(+) + 5-Formyltetrahydrofolate  (intracellular)
   Genes: PAAG_03045

22. 5,6,7,8-tetrahydrofolate:NADP+ oxidoreductase, EC 1.5.1.3
   2 H(+) + 2 NADPH + folate <-> 2 NADP(+) + (6S)-5,6,7,8-tetrahydrofolate  (intracellular)
   Genes: PAAG_08913

23. 5,6,7,8-tetrahydrofolate:NAD+ oxidoreductase, EC 1.5.1.3
   2 H(+) + 2 NADH(2-) + folate <-> (6S)-5,6,7,8-tetrahydrofolate + 2 NAD(+)  (intracellular)
   Genes: PAAG_08913

24. 5,10-Methylenetetrahydrofolate:D-alanine 2-hydroxymethyltransferase, EC 2.1.2.7
   D-alanine zwitterion + (6R)-5,10-methylenetetrahydrofolate + H2O <-> 2-methylserine zwitterion + (6S)-5,6,7,8-tetrahydrofolate  (intracellular)
   Genes: PAAG_03045 or PAAG_07412 or PAAG_08512

Genes: PAAG_05613, PAAG_00731, PAAG_08349, PAAG_08597, PAAG_07412, PAAG_08512, PAAG_03045, PAAG_04821, PAAG_08913, PAAG_03665, PAAG_04294, PAAG_03709, PAAG_07632, PAAG_07626

Subsystem: One carbon pool by folate